A KEGG organism pathway
Organism: Acuticoccus sp. I52.16.1 (Prokaryotes > Bacteria > Alphaproteobacteria > Acuticoccus)
The steps and any description are KEGG's general ones. This genome's genes are matched to them by orthology.

## Genes
* gspD (MRB58_00160): general secretion pathway protein D [K02453]
* MRB58_00165: GspE/PulE family protein [K02454; EC 7.4.2.8]
* gspG (MRB58_00145): general secretion pathway protein G [K02456]
* gspM (MRB58_00175): general secretion pathway protein M [K02462]
* secA (MRB58_15255): preprotein translocase subunit SecA [K03070; EC 7.4.2.8]
* secB (MRB58_09840): preprotein translocase subunit SecB [K03071]
* secD (MRB58_21930): preprotein translocase subunit SecD [K03072]
* secE (MRB58_03640): preprotein translocase subunit SecE [K03073]
* secG (MRB58_03495): preprotein translocase subunit SecG [K03075]
* secY (MRB58_05120): preprotein translocase subunit SecY [K03076]
* ffh (MRB58_06895): signal recognition particle protein [K03106; EC 3.6.5.4]
* ftsY (MRB58_19300): fused signal recognition particle receptor [K03110]
* tatB (MRB58_22445): sec-independent protein translocase protein TatB [K03117]
* tatC (MRB58_22450): sec-independent protein translocase protein TatC [K03118]
* virB11 (MRB58_23455): P-type DNA transfer ATPase VirB11 [K03196; EC 7.4.2.8]
* MRB58_23490: type IV secretion protein [K03199; EC 7.4.2.8]
* virD4 (MRB58_23425): type IV secretion system ATPase VirD4 [K03205; EC 7.4.2.8]
* yajC (MRB58_21925): preprotein translocase subunit YajC [K03210]
* yidC (MRB58_16620): YidC/Oxa1 family membrane protein insertase [K03217]
* MRB58_03065: TolC family outer membrane protein [K12340]
* MRB58_22930: TolC family outer membrane protein [K12340]

The pathway described above: Bacterial secretion system - Acuticoccus sp. I52.16.1
KEGG pathway acut03070
Class: Environmental Information Processing > Membrane transport

Gram-negative bacteria secrete a wide range of proteins whose functions include biogenesis of organelles, such as pilli and flagella, nutrient acquisition, virulence, and efflux of drugs and other toxins. Six distinct secretion systems have been shown to mediate protein export through the inner and outer membranes of Gram-negative bacteria. These pathways are highly conserved throughout the Gram-negative bacterial species. In Gram-positive bacteria, secreted proteins are commonly translocated across the single membrane by the Sec pathway or the two-arginine (Tat) pathway.
